Tetrahydrofolylpolyglutamate biosynthesis in Trichechus manatus latirostris

Class: Cofactor biosynthesis. Proteins placed by automatic annotation (unreviewed entries).

Member: tetrahydrofolate synthase (EC 6.3.2.17). Genes: FPGS (A0A2Y9DJG6)
  (6S)-5,6,7,8-tetrahydrofolyl-(gamma-L-Glu)(n) + L-glutamate + ATP = (6S)-5,6,7,8-tetrahydrofolyl-(gamma-L-Glu)(n+1) + ADP + phosphate + H(+) [RHEA:10580]
